Organism: Streptomyces monashensis. Proteins placed by automatic annotation (unreviewed entries).

Sub-pathway: CDP-diacylglycerol from sn-glycerol 3-phosphate
Step 3 of 3: phosphatidate cytidylyltransferase (EC 2.7.7.41). Genes: BIV23_05520 (A0A1S2QLC5)
  a 1,2-diacyl-sn-glycero-3-phosphate + CTP + H(+) = a CDP-1,2-diacyl-sn-glycerol + diphosphate [RHEA:16229]

Pathway: CDP-diacylglycerol biosynthesis (phospholipid metabolism) in Streptomyces monashensis.
